# Protein modification > S-nitrosylation > protein-S-nitrosothiol reductase (TRX5)

Organism: Durio zibethinus
Source: MapMan bin assignment (PLAZA 5.0)

Genes assigned to this bin (5):
- Duzib041G0550
- Duzib093G0851
- Duzib116G0134
- Duzib147G0827
- Duzib187G0845

Identifier: 18.7.2
Parent bin: Protein modification > S-nitrosylation
